Organism: Cardamine hirsuta
Source: MapMan bin assignment (PLAZA 5.0)

Proteome (96):
CARHR233190, CARHR086060, CARHR203890, CARHR192540, CARHR106570, CARHR189790, CARHR198110, CARHR136930, CARHR248140, CARHR016440, CARHR148820, CARHR033420, CARHR270390, CARHR194650, CARHR163790, CARHR125860, CARHR162390, CARHR038800, CARHR155990, CARHR093430, CARHR078380, CARHR073680, CARHR038260, CARHR171400, CARHR079100,
CARHR206830, CARHR206970, CARHR130390, CARHR242980, CARHR157730, CARHR085190, CARHR274900, CARHR262380, CARHR238640, CARHR084100, CARHR124610, CARHR197170, CARHR135620, CARHR146100, CARHR152700, CARHR205260, CARHR084590, CARHR278050, CARHR125190, CARHR185000, CARHR276090, CARHR171160, CARHR247520, CARHR239570, CARHR003600,
CARHR260800, CARHR272250, CARHR273440, CARHR023850, CARHR112530, CARHR210330, CARHR038830, CARHR172580, CARHR186220, CARHR283550, CARHR079020, CARHR276880, CARHR132920, CARHR206050, CARHR237250, CARHR079200, CARHR209410, CARHR202940, CARHR217570, CARHR065280, CARHR154410, CARHR285300, CARHR140950, CARHR132320, CARHR187460,
CARHR184330, CARHR107490, CARHR006290, CARHR018660, CARHR203870, CARHR270360, CARHR076040, CARHR166490, CARHR135680, CARHR023140, CARHR203880, CARHR242850, CARHR208480, CARHR076570, CARHR276080, CARHR110170, CARHR007590, CARHR086480, CARHR283890, CARHR237200, CARHR118230

Processome (30):
CARHR016750, CARHR061950, CARHR087880, CARHR159060, CARHR081080, CARHR047390, CARHR016000, CARHR274010, CARHR291790, CARHR250590, CARHR197580, CARHR235910, CARHR293590, CARHR085050, CARHR097490, CARHR287080, CARHR228840, CARHR196430, CARHR252600, CARHR047410, CARHR027080, CARHR170680, CARHR236220, CARHR160850, CARHR286950,
CARHR143370, CARHR086520, CARHR252170, CARHR199310, CARHR281210

MapMan bin: Protein biosynthesis > ribosome biogenesis > small ribosomal subunit (SSU)
Identifier: 17.1.3
Parent bin: Protein biosynthesis > ribosome biogenesis
Child terms with annotated genes: Protein biosynthesis > ribosome biogenesis > small ribosomal subunit (SSU) > SSU proteome (96); Protein biosynthesis > ribosome biogenesis > small ribosomal subunit (SSU) > SSU processome (30)
